Valine, leucine and isoleucine degradation - Brevundimonas staleyi
KEGG pathway bsta00280
Organism: Brevundimonas staleyi (Prokaryotes > Bacteria > Alphaproteobacteria > Brevundimonas)
Derived from the reference map by orthology, which does not show that the pathway is active here.
Class: Metabolism > Amino acid metabolism

## Leucine degradation, leucine => acetoacetate + acetyl-CoA (module M00036, complete in this genome)
(1) L-Leucine <=> 4-Methyl-2-oxopentanoate. L-Leucine + 2-Oxoglutarate <=> 4-Methyl-2-oxopentanoate + L-Glutamate (R01090, EC 2.6.1.42). Catalysed by branched-chain amino acid aminotransferase: ACETK8_06515.
(2) 4-Methyl-2-oxopentanoate + Enzyme N6-(lipoyl)lysine => [Dihydrolipoyllysine-residue (2-methylpropanoyl)transferase] S-(3-methylbutanoyl)dihydrolipoyllysine. 4-Methyl-2-oxopentanoate + Thiamin diphosphate <=> 3-Methyl-1-hydroxybutyl-ThPP + CO2 (R07601, EC 1.2.4.4). Catalysed by 2-oxoisovalerate dehydrogenase E1 component subunit alpha: ACETK8_03520; 2-oxoisovalerate dehydrogenase E1 component subunit beta: ACETK8_03515. Then: 3-Methyl-1-hydroxybutyl-ThPP + Enzyme N6-(lipoyl)lysine <=> [Dihydrolipoyllysine-residue (2-methylpropanoyl)transferase] S-(3-methylbutanoyl)dihydrolipoyllysine + Thiamin diphosphate (R07602, EC 1.2.4.4). Catalysed by 2-oxoisovalerate dehydrogenase E1 component subunit alpha: ACETK8_03520; 2-oxoisovalerate dehydrogenase E1 component subunit beta: ACETK8_03515.
(3) [Dihydrolipoyllysine-residue (2-methylpropanoyl)transferase] S-(3-methylbutanoyl)dihydrolipoyllysine => 3-Methylbutanoyl-CoA + Enzyme N6-(dihydrolipoyl)lysine. 3-Methylbutanoyl-CoA + Enzyme N6-(dihydrolipoyl)lysine <=> CoA + [Dihydrolipoyllysine-residue (2-methylpropanoyl)transferase] S-(3-methylbutanoyl)dihydrolipoyllysine (R04097, EC 2.3.1.168). Catalysed by 2-oxoisovalerate dehydrogenase E2 component (dihydrolipoyl transacylase): ACETK8_03510.
(4) Enzyme N6-(dihydrolipoyl)lysine => Enzyme N6-(lipoyl)lysine. Enzyme N6-(dihydrolipoyl)lysine + NAD+ <=> Enzyme N6-(lipoyl)lysine + NADH + H+ (R07618, EC 1.8.1.4). Catalysed by dihydrolipoyl dehydrogenase: lpdA (ACETK8_00580), lpdA (ACETK8_03500), lpdA (ACETK8_11445), lpdA (ACETK8_13475).
(5) From the product of step 3: 3-Methylbutanoyl-CoA => 3-Methylcrotonyl-CoA. 3-Methylbutanoyl-CoA + FAD <=> 3-Methylcrotonyl-CoA + FADH2 (R04095, EC 1.3.8.4, 1.3.8.7). Catalysed by acyl-CoA dehydrogenase: ACETK8_05720, ACETK8_14220; isovaleryl-CoA dehydrogenase: ACETK8_08285.
(6) 3-Methylcrotonyl-CoA => 3-Methylglutaconyl-CoA. ATP + 3-Methylcrotonyl-CoA + HCO3- <=> ADP + Orthophosphate + 3-Methylglutaconyl-CoA (R04138, EC 6.4.1.4). Catalysed by 3-methylcrotonyl-CoA carboxylase alpha subunit: ACETK8_12510; 3-methylcrotonyl-CoA carboxylase beta subunit: ACETK8_12525.
(7) 3-Methylglutaconyl-CoA <=> (S)-3-Hydroxy-3-methylglutaryl-CoA. (S)-3-Hydroxy-3-methylglutaryl-CoA <=> 3-Methylglutaconyl-CoA + H2O (R02085, EC 4.2.1.18). Catalysed by methylglutaconyl-CoA hydratase: ACETK8_12515.
(8) (S)-3-Hydroxy-3-methylglutaryl-CoA => Acetoacetate. (S)-3-Hydroxy-3-methylglutaryl-CoA <=> Acetyl-CoA + Acetoacetate (R01360, EC 4.1.3.4). Catalysed by hydroxymethylglutaryl-CoA lyase: ACETK8_04305.

## Propanoyl-CoA metabolism, propanoyl-CoA => succinyl-CoA (module M00741, complete in this genome)
(1) Propanoyl-CoA => (S)-Methylmalonyl-CoA. ATP + Propanoyl-CoA + HCO3- <=> ADP + Orthophosphate + (S)-Methylmalonyl-CoA (R01859, EC 6.4.1.3). Catalysed by propionyl-CoA carboxylase alpha subunit: ACETK8_08350; propionyl-CoA carboxylase beta subunit: ACETK8_13870.
(2) (S)-Methylmalonyl-CoA <=> (R)-Methylmalonyl-CoA. (R)-Methylmalonyl-CoA <=> (S)-Methylmalonyl-CoA (R02765, EC 5.1.99.1). Catalysed by methylmalonyl-CoA/ethylmalonyl-CoA epimerase: mce (ACETK8_13990).
(3) (R)-Methylmalonyl-CoA <=> Succinyl-CoA (R00833, EC 5.4.99.2). Catalysed by methylmalonyl-CoA mutase: scpA (ACETK8_18755), ACETK8_18760.

## Further reactions
* 3-Methyl-2-oxobutanoic acid + Thiamin diphosphate => 2-Methyl-1-hydroxypropyl-ThPP. 3-Methyl-2-oxobutanoic acid + Thiamin diphosphate <=> 2-Methyl-1-hydroxypropyl-ThPP + CO2 (R07599, EC 1.2.4.4). Catalysed by 2-oxoisovalerate dehydrogenase E1 component subunit alpha: ACETK8_03520; 2-oxoisovalerate dehydrogenase E1 component subunit beta: ACETK8_03515.
* 2-Methyl-1-hydroxypropyl-ThPP + Enzyme N6-(lipoyl)lysine <=> [Dihydrolipoyllysine-residue (2-methylpropanoyl)transferase] S-(2-methylpropanoyl)dihydrolipoyllysine + Thiamin diphosphate (R07600, EC 1.2.4.4). Catalysed by 2-oxoisovalerate dehydrogenase E1 component subunit alpha: ACETK8_03520; 2-oxoisovalerate dehydrogenase E1 component subunit beta: ACETK8_03515.
* (S)-3-Methyl-2-oxopentanoic acid + Thiamin diphosphate => 2-Methyl-1-hydroxybutyl-ThPP. (S)-3-Methyl-2-oxopentanoic acid + Thiamin diphosphate <=> 2-Methyl-1-hydroxybutyl-ThPP + CO2 (R07603, EC 1.2.4.4). Catalysed by 2-oxoisovalerate dehydrogenase E1 component subunit alpha: ACETK8_03520; 2-oxoisovalerate dehydrogenase E1 component subunit beta: ACETK8_03515.
* Enzyme N6-(lipoyl)lysine + 2-Methyl-1-hydroxybutyl-ThPP => [Dihydrolipoyllysine-residue (2-methylpropanoyl)transferase] S-(2-methylbutanoyl)dihydrolipoyllysine + Thiamin diphosphate. 2-Methyl-1-hydroxybutyl-ThPP + Enzyme N6-(lipoyl)lysine <=> [Dihydrolipoyllysine-residue (2-methylpropanoyl)transferase] S-(2-methylbutanoyl)dihydrolipoyllysine + Thiamin diphosphate (R07604, EC 1.2.4.4). Catalysed by 2-oxoisovalerate dehydrogenase E1 component subunit alpha: ACETK8_03520; 2-oxoisovalerate dehydrogenase E1 component subunit beta: ACETK8_03515.
* [Dihydrolipoyllysine-residue (2-methylpropanoyl)transferase] S-(2-methylbutanoyl)dihydrolipoyllysine => (S)-2-Methylbutanoyl-CoA + Enzyme N6-(dihydrolipoyl)lysine. (S)-2-Methylbutanoyl-CoA + Enzyme N6-(dihydrolipoyl)lysine <=> CoA + [Dihydrolipoyllysine-residue (2-methylpropanoyl)transferase] S-(2-methylbutanoyl)dihydrolipoyllysine (R03174, EC 2.3.1.168). Catalysed by 2-oxoisovalerate dehydrogenase E2 component (dihydrolipoyl transacylase): ACETK8_03510.
* (S)-2-Methylbutanoyl-CoA => 2-Methylbut-2-enoyl-CoA. (S)-2-Methylbutanoyl-CoA + Acceptor <=> 2-Methylbut-2-enoyl-CoA + Reduced acceptor (R03172, EC 1.3.8.7). Catalysed by acyl-CoA dehydrogenase: ACETK8_05720, ACETK8_14220.
* 2-Methylbut-2-enoyl-CoA => (2S,3S)-3-Hydroxy-2-methylbutanoyl-CoA. (2S,3S)-3-Hydroxy-2-methylbutanoyl-CoA <=> 2-Methylbut-2-enoyl-CoA + H2O (R04204, EC 4.2.1.17). Catalysed by 3-hydroxyacyl-CoA dehydrogenase / enoyl-CoA hydratase / 3-hydroxybutyryl-CoA epimerase: ACETK8_03560.
* (2S,3S)-3-Hydroxy-2-methylbutanoyl-CoA <=> 2-Methylacetoacetyl-CoA. (2S,3S)-3-Hydroxy-2-methylbutanoyl-CoA + NAD+ <=> 2-Methylacetoacetyl-CoA + NADH + H+ (R04203, EC 1.1.1.35). Catalysed by 3-hydroxyacyl-CoA dehydrogenase / enoyl-CoA hydratase / 3-hydroxybutyryl-CoA epimerase: ACETK8_03560.
* 2-Methylacetoacetyl-CoA => Propanoyl-CoA + Acetyl-CoA. Propanoyl-CoA + Acetyl-CoA <=> CoA + 2-Methylacetoacetyl-CoA (R00927, EC 2.3.1.16). Catalysed by acetyl-CoA acyltransferase: ACETK8_04165.
* Acetyl-CoA <=> Acetoacetyl-CoA. 2 Acetyl-CoA <=> CoA + Acetoacetyl-CoA (R00238, EC 2.3.1.16, 2.3.1.9). Catalysed by acetyl-CoA C-acetyltransferase: ACETK8_03565, ACETK8_04345, ACETK8_05730, ACETK8_05765, ACETK8_07955, ACETK8_09350; acetyl-CoA acyltransferase: ACETK8_04165.
* [Dihydrolipoyllysine-residue (2-methylpropanoyl)transferase] S-(2-methylpropanoyl)dihydrolipoyllysine => 2-Methylpropanoyl-CoA + Enzyme N6-(dihydrolipoyl)lysine. 2-Methylpropanoyl-CoA + Enzyme N6-(dihydrolipoyl)lysine <=> CoA + [Dihydrolipoyllysine-residue (2-methylpropanoyl)transferase] S-(2-methylpropanoyl)dihydrolipoyllysine (R02662, EC 2.3.1.168). Catalysed by 2-oxoisovalerate dehydrogenase E2 component (dihydrolipoyl transacylase): ACETK8_03510.
* 2-Methylpropanoyl-CoA => 2-Methylprop-2-enoyl-CoA. 2-Methylpropanoyl-CoA + Acceptor <=> 2-Methylprop-2-enoyl-CoA + Reduced acceptor (R02661, EC 1.3.8.7). Catalysed by acyl-CoA dehydrogenase: ACETK8_05720, ACETK8_14220.
* 2-Methylprop-2-enoyl-CoA => (S)-3-Hydroxyisobutyryl-CoA. 2-Methylprop-2-enoyl-CoA + H2O <=> (S)-3-Hydroxyisobutyryl-CoA (R04224, EC 4.2.1.17). Catalysed by 3-hydroxyacyl-CoA dehydrogenase / enoyl-CoA hydratase / 3-hydroxybutyryl-CoA epimerase: ACETK8_03560.
* (S)-3-Hydroxyisobutyrate <=> (S)-Methylmalonate semialdehyde. (S)-3-Hydroxyisobutyrate + NAD+ <=> (S)-Methylmalonate semialdehyde + NADH + H+ (R05066, EC 1.1.1.31). Catalysed by 3-hydroxyisobutyrate dehydrogenase: mmsB (ACETK8_10300).
* 3-Methylcrotonyl-CoA <=> 3-Hydroxyisovaleryl-CoA. 3-Hydroxyisovaleryl-CoA <=> 3-Methylcrotonyl-CoA + H2O (R04137, EC 4.2.1.17). Catalysed by 3-hydroxyacyl-CoA dehydrogenase / enoyl-CoA hydratase / 3-hydroxybutyryl-CoA epimerase: ACETK8_03560.
* L-Valine <=> 3-Methyl-2-oxobutanoic acid. L-Valine + 2-Oxoglutarate <=> 3-Methyl-2-oxobutanoic acid + L-Glutamate (R01214, EC 2.6.1.42). Catalysed by branched-chain amino acid aminotransferase: ACETK8_06515.
* 2-Methyl-3-oxopropanoate => Propanoyl-CoA. 2-Methyl-3-oxopropanoate + CoA + NAD+ <=> Propanoyl-CoA + CO2 + NADH + H+ (R00922, EC 1.2.1.27). Catalysed by malonate-semialdehyde dehydrogenase (acetylating) / methylmalonate-semialdehyde dehydrogenase: ACETK8_02915, ACETK8_14685.
* L-Isoleucine <=> (S)-3-Methyl-2-oxopentanoic acid. L-Isoleucine + 2-Oxoglutarate <=> (S)-3-Methyl-2-oxopentanoic acid + L-Glutamate (R02199, EC 2.6.1.42). Catalysed by branched-chain amino acid aminotransferase: ACETK8_06515.

## Other genes on the map
* ACETK8_15550: CoA transferase subunit
* ACETK8_15560: 3-oxoacid CoA-transferase subunit

## Modules complete in this genome
* Leucine degradation, leucine => acetoacetate + acetyl-CoA (M00036)
* Propanoyl-CoA metabolism, propanoyl-CoA => succinyl-CoA (M00741)
